A KEGG organism pathway
Organism: Candidatus Bathyarchaeota archaeon BA2 (Prokaryotes > Archaea > Bathyarchaeota > unclassified Bathyarchaeota)
Derived from the reference map by orthology, which does not show that the pathway is active here.

## Reactions
L-Tyrosine => L-Tyrosyl-tRNA(Tyr). ATP + L-Tyrosine + tRNA(Tyr) <=> AMP + Diphosphate + L-Tyrosyl-tRNA(Tyr) (R02918, EC 6.1.1.1). Catalysed by tyrosyl-tRNA synthetase: tyrS_1 (AOA66_1547).
L-Alanine => L-Alanyl-tRNA. ATP + L-Alanine + tRNA(Ala) <=> AMP + Diphosphate + L-Alanyl-tRNA (R03038, EC 6.1.1.7). Catalysed by alanyl-tRNA synthetase: alaS_1 (AOA66_0688), alaS_2 (AOA66_0689).
L-Arginine => L-Arginyl-tRNA(Arg). ATP + L-Arginine + tRNA(Arg) <=> AMP + Diphosphate + L-Arginyl-tRNA(Arg) (R03646, EC 6.1.1.19). Catalysed by arginyl-tRNA synthetase: argS (AOA66_1595).
L-Asparagine => L-Asparaginyl-tRNA(Asn). ATP + L-Asparagine + tRNA(Asn) <=> AMP + Diphosphate + L-Asparaginyl-tRNA(Asn) (R03648, EC 6.1.1.22). Catalysed by asparaginyl-tRNA synthetase: asnS (AOA66_0067).
L-Asparaginyl-tRNA(Asn) => L-Aspartyl-tRNA(Asn). L-Asparaginyl-tRNA(Asn) + L-Glutamate + Orthophosphate + ADP <=> L-Aspartyl-tRNA(Asn) + L-Glutamine + ATP + H2O (R04212, EC 6.3.5.6). Catalysed by aspartyl-tRNA(Asn)/glutamyl-tRNA(Gln) amidotransferase subunit A: AOA66_0867; aspartyl-tRNA(Asn)/glutamyl-tRNA(Gln) amidotransferase subunit B: gatB (AOA66_0872); aspartyl-tRNA(Asn)/glutamyl-tRNA(Gln) amidotransferase subunit C: AOA66_0866.
L-Cysteine => L-Cysteinyl-tRNA(Cys). ATP + L-Cysteine + tRNA(Cys) <=> AMP + Diphosphate + L-Cysteinyl-tRNA(Cys) (R03650, EC 6.1.1.16). Catalysed by cysteinyl-tRNA synthetase: leuS_2 (AOA66_1312).
Glutaminyl-tRNA => L-Glutamyl-tRNA(Gln). Glutaminyl-tRNA + L-Glutamate + Orthophosphate + ADP <=> L-Glutamyl-tRNA(Gln) + L-Glutamine + ATP + H2O (R03905, EC 6.3.5.7). Catalysed by aspartyl-tRNA(Asn)/glutamyl-tRNA(Gln) amidotransferase subunit A: AOA66_0867; aspartyl-tRNA(Asn)/glutamyl-tRNA(Gln) amidotransferase subunit B: gatB; aspartyl-tRNA(Asn)/glutamyl-tRNA(Gln) amidotransferase subunit C: AOA66_0866; glutamyl-tRNA(Gln) amidotransferase subunit E: gatE_1 (AOA66_1008); glutamyl-tRNA(Gln) amidotransferase subunit D: gatD_1 (AOA66_0139).
Glycine => Glycyl-tRNA(Gly). ATP + Glycine + tRNA(Gly) <=> AMP + Diphosphate + Glycyl-tRNA(Gly) (R03654, EC 6.1.1.14). Catalysed by glycyl-tRNA synthetase: AOA66_0076.
L-Histidine => L-Histidyl-tRNA(His). ATP + L-Histidine + tRNA(His) <=> AMP + Diphosphate + L-Histidyl-tRNA(His) (R03655, EC 6.1.1.21). Catalysed by histidyl-tRNA synthetase: hisS_1 (AOA66_0676).
L-Isoleucine => L-Isoleucyl-tRNA(Ile). ATP + L-Isoleucine + tRNA(Ile) <=> AMP + Diphosphate + L-Isoleucyl-tRNA(Ile) (R03656, EC 6.1.1.5). Catalysed by isoleucyl-tRNA synthetase: ileS_2 (AOA66_0579).
L-Leucine => L-Leucyl-tRNA. ATP + L-Leucine + tRNA(Leu) <=> AMP + Diphosphate + L-Leucyl-tRNA (R03657, EC 6.1.1.4). Catalysed by leucyl-tRNA synthetase: leuS_1 (AOA66_0687).
L-Lysine => L-Lysyl-tRNA. ATP + L-Lysine + tRNA(Lys) <=> AMP + Diphosphate + L-Lysyl-tRNA (R03658, EC 6.1.1.6). Catalysed by lysyl-tRNA synthetase, class I: lysS (AOA66_1608).
L-Phenylalanine => L-Phenylalanyl-tRNA(Phe). ATP + L-Phenylalanine + tRNA(Phe) <=> AMP + Diphosphate + L-Phenylalanyl-tRNA(Phe) (R03660, EC 6.1.1.20). Catalysed by phenylalanyl-tRNA synthetase alpha chain: pheS (AOA66_1550); phenylalanyl-tRNA synthetase beta chain: pheT (AOA66_1549).
L-Proline => L-Prolyl-tRNA(Pro). ATP + L-Proline + tRNA(Pro) <=> AMP + Diphosphate + L-Prolyl-tRNA(Pro) (R03661, EC 6.1.1.15). Catalysed by prolyl-tRNA synthetase: proS (AOA66_1241).
L-Serine => L-Seryl-tRNA(Ser). ATP + L-Serine + tRNA(Ser) <=> AMP + Diphosphate + L-Seryl-tRNA(Ser) (R03662, EC 6.1.1.11). Catalysed by seryl-tRNA synthetase: serS (AOA66_0209).
L-Tryptophan => L-Tryptophanyl-tRNA(Trp). ATP + L-Tryptophan + tRNA(Trp) <=> AMP + Diphosphate + L-Tryptophanyl-tRNA(Trp) (R03664, EC 6.1.1.2). Catalysed by tryptophanyl-tRNA synthetase: trpS (AOA66_1551).
L-Valine => L-Valyl-tRNA(Val). ATP + L-Valine + tRNA(Val) <=> AMP + Diphosphate + L-Valyl-tRNA(Val) (R03665, EC 6.1.1.9). Catalysed by valyl-tRNA synthetase: ileS_1 (AOA66_0030).
L-Glutamate => L-Glutamyl-tRNA(Glu). tRNA(Glu) + L-Glutamate + ATP <=> L-Glutamyl-tRNA(Glu) + Diphosphate + AMP (R05578, EC 6.1.1.17). Catalysed by glutamyl-tRNA synthetase: gltX (AOA66_1065).
L-Serine => L-Seryl-tRNA(Sec). ATP + L-Serine + tRNA(Sec) <=> AMP + Diphosphate + L-Seryl-tRNA(Sec) (R08218, EC 6.1.1.11). Catalysed by seryl-tRNA synthetase: serS.
O-Phospho-L-serine => O-Phosphoseryl-tRNA(Cys). O-Phospho-L-serine + tRNA(Cys) + ATP <=> O-Phosphoseryl-tRNA(Cys) + Diphosphate + AMP (R08576, EC 6.1.1.27). Catalysed by O-phosphoseryl-tRNA synthetase: sepS (AOA66_0046).
O-Phosphoseryl-tRNA(Cys) => L-Cysteinyl-tRNA(Cys). O-Phosphoseryl-tRNA(Cys) + Hydrogen sulfide <=> L-Cysteinyl-tRNA(Cys) + Orthophosphate (R08577, EC 2.5.1.73). Catalysed by Sep-tRNA:Cys-tRNA synthetase: AOA66_0045.

## Other genes on the map
AOA66_0044: tRNA Cys [K14222]
AOA66_0238: tRNA Pro [K14232]
AOA66_0437: tRNA Leu [K14228]
AOA66_0515: tRNA Pro [K14232]
AOA66_0529: tRNA Thr [K14234]
AOA66_0530: tRNA Leu [K14228]
AOA66_0617: tRNA Ala [K14218]
AOA66_0620: tRNA His [K14226]
AOA66_0652: tRNA Pro [K14232]
AOA66_0686: tRNA Arg [K14219]
AOA66_1004: tRNA Ser [K14233]
AOA66_1156: tRNA Val [K14237]
AOA66_1163: tRNA Gly [K14225]
AOA66_1607: tRNA Arg [K14219]

## Compounds on the reference map, across all species
L-Glutamate; Glycine; L-Alanine; L-Lysine; L-Aspartate; L-Arginine; L-Glutamine; L-Serine; L-Methionine; L-Tryptophan; L-Phenylalanine; L-Tyrosine; L-Cysteine; Tetrahydrofolate; L-Leucine; L-Histidine; L-Proline; L-Asparagine; L-Valine; L-Threonine; 10-Formyltetrahydrofolate; L-Isoleucine; L-Alanyl-tRNA; O-Phospho-L-serine; L-Lysyl-tRNA; L-Leucyl-tRNA; L-Arginyl-tRNA(Arg); Glutaminyl-tRNA; Glycyl-tRNA(Gly); L-Methionyl-tRNA; L-Seryl-tRNA(Ser); L-Valyl-tRNA(Val); L-Prolyl-tRNA(Pro); L-Tyrosyl-tRNA(Tyr); L-Aspartyl-tRNA(Asp); L-Glutamyl-tRNA(Glu); L-Histidyl-tRNA(His); L-Threonyl-tRNA(Thr); L-Cysteinyl-tRNA(Cys); L-Isoleucyl-tRNA(Ile); N-Formylmethionyl-tRNA; L-Asparaginyl-tRNA(Asn); L-Phenylalanyl-tRNA(Phe); L-Tryptophanyl-tRNA(Trp); L-Glutamyl-tRNA(Gln); L-Aspartyl-tRNA(Asn); L-Seryl-tRNA(Sec); L-Selenocysteinyl-tRNA(Sec); L-Pyrrolysine; O-Phosphoseryl-tRNA(Sec); O-Phosphoseryl-tRNA(Cys); L-Pyrrolysyl-tRNA(Pyl)

The pathway described above: Aminoacyl-tRNA biosynthesis - Candidatus Bathyarchaeota archaeon BA2
KEGG pathway barb00970
Class: Genetic Information Processing > Translation

## Related pathways
Alanine, aspartate and glutamate metabolism; Glycine, serine and threonine metabolism; Cysteine and methionine metabolism; Valine, leucine and isoleucine biosynthesis; Lysine biosynthesis; Arginine and proline metabolism; Histidine metabolism; Phenylalanine, tyrosine and tryptophan biosynthesis
